Gadus morhua NCC
=====================

Carbohydrate-active enzymes of this genome, by CAZy family (locus or protein name [GenBank protein]).
Taxonomy ID: 328277
Lineage: cellular organisms; Eukaryota; Opisthokonta; Metazoa; Eumetazoa; Bilateria; Deuterostomia; Chordata; Craniata; Vertebrata; Gnathostomata; Teleostomi; Euteleostomi; Actinopterygii; Actinopteri; Neopterygii; Teleostei; Osteoglossocephalai; Clupeocephala; Euteleosteomorpha; Neoteleostei; Eurypterygia; Ctenosquamata; Acanthomorphata; Paracanthopterygii; Zeiogadaria; Gadariae; Gadiformes; Gadoidei; Gadidae; Gadus; Gadus morhua; Gadus morhua 'NCC'
Glycoside Hydrolases (GH) in 112 proteins; GlycosylTransferases (GT) in 296 proteins; Polysaccharide Lyases (PL) in 2 proteins; Carbohydrate Esterases (CE) in 4 proteins; Auxiliary Activitys (AA) in 2 proteins; Carbohydrate-Binding Modules (CBM) in 61 proteins

GH1 (4): GADMORNCC_LOCUS21897 [CAL8362119.1]; GADMORNCC_LOCUS25736 [CAL8376481.1]; GADMORNCC_LOCUS14899 [CAL8325310.1]; GADMORNCC_LOCUS29356 (fragment) [CAL8387743.1]
GH1+GH1 (2): GADMORNCC_LOCUS11443 [CAL8307412.1]; GADMORNCC_LOCUS15849 [CAL8330371.1]
GH1+GH1+GH1+GH1 (1): GADMORNCC_LOCUS29355 (fragment) [CAL8387741.1]
GH2 (2): GADMORNCC_LOCUS7465 [CAL8288409.1]; GADMORNCC_LOCUS11326 (fragment) [CAL8306820.1]
GH13 (6): GADMORNCC_LOCUS7412 [CAL8288149.1]; GADMORNCC_LOCUS12951 [CAL8315174.1]; GADMORNCC_LOCUS25378 [CAL8375369.1]; GADMORNCC_LOCUS25189 (fragment) [CAL8374993.1]; GADMORNCC_LOCUS23832 [CAL8369765.1]; GADMORNCC_LOCUS25880 [CAL8376762.1]
GH13+GH133 (2): GADMORNCC_LOCUS33535 [CAL8400554.1]; GADMORNCC_LOCUS12814 [CAL8314477.1]
GH18 (3): GADMORNCC_LOCUS61 (fragment) [CAL8254084.1]; GADMORNCC_LOCUS60 (fragment) [CAL8254078.1]; GADMORNCC_LOCUS18645 [CAL8345494.1]
GH18+CBM14 (6): GADMORNCC_LOCUS570 [CAL8257016.1]; GADMORNCC_LOCUS569 [CAL8257008.1]; GADMORNCC_LOCUS565 [CAL8256972.1]; GADMORNCC_LOCUS20785 [CAL8356293.1]; GADMORNCC_LOCUS20786 [CAL8356298.1]; GADMORNCC_LOCUS59 [CAL8254071.1]
GH20 (5): GADMORNCC_LOCUS6151 (fragment) [CAL8281869.1]; GADMORNCC_LOCUS6152 [CAL8281872.1]; GADMORNCC_LOCUS6150 [CAL8281866.1]; GADMORNCC_LOCUS14885 [CAL8325270.1]; GADMORNCC_LOCUS27132 [CAL8380473.1]
GH23 (8): GADMORNCC_LOCUS4477 [CAL8273391.1]; GADMORNCC_LOCUS4489 [CAL8273438.1]; GADMORNCC_LOCUS4490 [CAL8273442.1]; GADMORNCC_LOCUS4492 [CAL8273450.1]; GADMORNCC_LOCUS19921 (fragment) [CAL8352428.1]; GADMORNCC_LOCUS19919 [CAL8352418.1]; GADMORNCC_LOCUS19920 [CAL8352423.1]; GADMORNCC_LOCUS4493 [CAL8273453.1]
GH27 (4): GADMORNCC_LOCUS16446 [CAL8333255.1]; GADMORNCC_LOCUS17361 [CAL8338134.1]; GADMORNCC_LOCUS31067 (fragment) [CAL8393461.1]; GADMORNCC_LOCUS31070 (fragment) [CAL8393470.1]
GH29 (3): GADMORNCC_LOCUS32415 [CAL8397036.1]; GADMORNCC_LOCUS32414 [CAL8397035.1]; GADMORNCC_LOCUS7532 [CAL8288801.1]
GH30 (1): GADMORNCC_LOCUS18111 [CAL8341658.1]
GH31 (8): GADMORNCC_LOCUS4075 [CAL8271556.1]; GADMORNCC_LOCUS15227 [CAL8328014.1]; GADMORNCC_LOCUS9216 [CAL8296299.1]; GADMORNCC_LOCUS9212 [CAL8296284.1]; GADMORNCC_LOCUS9217 [CAL8296303.1]; GADMORNCC_LOCUS15015 [CAL8325769.1]; GADMORNCC_LOCUS20381 [CAL8354502.1]; GADMORNCC_LOCUS2324 [CAL8264962.1]
GH31+GH31 (1): GADMORNCC_LOCUS24498 (fragment) [CAL8373065.1]
GH33 (8): GADMORNCC_LOCUS10844 (fragment) [CAL8304623.1]; GADMORNCC_LOCUS10611 (fragment) [CAL8303436.1]; GADMORNCC_LOCUS25478 [CAL8375571.1]; GADMORNCC_LOCUS10612 (fragment) [CAL8303441.1]; GADMORNCC_LOCUS10843 (fragment) [CAL8304618.1]; GADMORNCC_LOCUS10610 [CAL8303431.1]; GADMORNCC_LOCUS31989 [CAL8396608.1]; GADMORNCC_LOCUS10615 (fragment) [CAL8303457.1]
GH35 (5): GADMORNCC_LOCUS29939 [CAL8389458.1]; GADMORNCC_LOCUS24638 [CAL8373476.1]; GADMORNCC_LOCUS4278 [CAL8272574.1]; GADMORNCC_LOCUS24637 [CAL8373473.1]; GADMORNCC_LOCUS11107 [CAL8305692.1]
GH37 (1): GADMORNCC_LOCUS25132 [CAL8374878.1]
GH38 (4): GADMORNCC_LOCUS14872 [CAL8325229.1]; GADMORNCC_LOCUS14178 [CAL8321907.1]; GADMORNCC_LOCUS25576 [CAL8376321.1]; GADMORNCC_LOCUS4431 [CAL8273205.1]
GH39 (1): GADMORNCC_LOCUS9434 [CAL8297100.1]
GH47 (10): GADMORNCC_LOCUS5999 [CAL8281380.1]; GADMORNCC_LOCUS1328 [CAL8260409.1]; GADMORNCC_LOCUS19487 [CAL8349276.1]; GADMORNCC_LOCUS29162 [CAL8387370.1]; GADMORNCC_LOCUS9525 [CAL8297387.1]; GADMORNCC_LOCUS9876 (fragment) [CAL8298852.1]; GADMORNCC_LOCUS28358 [CAL8384831.1]; GADMORNCC_LOCUS20214 [CAL8353809.1]; GADMORNCC_LOCUS30426 (fragment) [CAL8391676.1]; GADMORNCC_LOCUS9521 (fragment) [CAL8297371.1]
GH56 (8): GADMORNCC_LOCUS1172 [CAL8259826.1]; GADMORNCC_LOCUS24 (fragment) [CAL8253874.1]; GADMORNCC_LOCUS14288 [CAL8322537.1]; GADMORNCC_LOCUS20234 [CAL8353910.1]; GADMORNCC_LOCUS14290 [CAL8322542.1]; GADMORNCC_LOCUS20235 [CAL8353915.1]; GADMORNCC_LOCUS14291 [CAL8322547.1]; GADMORNCC_LOCUS1148 [CAL8259758.1]
GH59 (1): GADMORNCC_LOCUS8350 [CAL8291727.1]
GH63 (1): GADMORNCC_LOCUS4287 [CAL8272619.1]
GH65 (1): GADMORNCC_LOCUS14949 [CAL8325499.1]
GH79 (2): GADMORNCC_LOCUS22734 [CAL8366322.1]; GADMORNCC_LOCUS5667 [CAL8279891.1]
GH84 (4): GADMORNCC_LOCUS3441 [CAL8269458.1]; GADMORNCC_LOCUS22761 [CAL8366375.1]; GADMORNCC_LOCUS25864 (fragment) [CAL8376729.1]; GADMORNCC_LOCUS25861 (fragment) [CAL8376724.1]
GH85 (1): GADMORNCC_LOCUS1708 [CAL8264422.1]
GH89 (1): GADMORNCC_LOCUS27169 [CAL8380583.1]
GH99 (3): GADMORNCC_LOCUS32280 [CAL8396902.1]; GADMORNCC_LOCUS7757 [CAL8290016.1]; GADMORNCC_LOCUS17620 [CAL8339551.1]
GH116 (1): GADMORNCC_LOCUS26139 [CAL8377226.1]
GHnc (1): GADMORNCC_LOCUS14930 [CAL8325409.1]
GT1 (19): GADMORNCC_LOCUS1675 [CAL8261707.1]; GADMORNCC_LOCUS26174 [CAL8377234.1]; GADMORNCC_LOCUS16183 (fragment) [CAL8331854.1]; GADMORNCC_LOCUS11422 [CAL8307310.1]; GADMORNCC_LOCUS29899 (fragment) [CAL8389339.1]; GADMORNCC_LOCUS29898 [CAL8389336.1]; GADMORNCC_LOCUS9197 (fragment) [CAL8296240.1]; GADMORNCC_LOCUS11421 (fragment) [CAL8307305.1]; GADMORNCC_LOCUS21547 [CAL8360713.1]; GADMORNCC_LOCUS11425 [CAL8307325.1]; GADMORNCC_LOCUS11424 [CAL8307320.1]; GADMORNCC_LOCUS33665 (fragment) [CAL8400948.1]; GADMORNCC_LOCUS11420 (fragment) [CAL8307300.1]; GADMORNCC_LOCUS21120 (fragment) [CAL8357285.1]; GADMORNCC_LOCUS27862 [CAL8382735.1]; GADMORNCC_LOCUS21546 [CAL8360708.1]; GADMORNCC_LOCUS20645 [CAL8355635.1]; GADMORNCC_LOCUS20644 [CAL8355629.1]; GADMORNCC_LOCUS4581 [CAL8273793.1]
GT1+GT1 (3): GADMORNCC_LOCUS11423 [CAL8307315.1]; GADMORNCC_LOCUS11419 [CAL8307295.1]; GADMORNCC_LOCUS12710 [CAL8314227.1]
GT2 (9): GADMORNCC_LOCUS14690 [CAL8324576.1]; GADMORNCC_LOCUS31863 [CAL8396484.1]; GADMORNCC_LOCUS17551 [CAL8339199.1]; GADMORNCC_LOCUS17124 [CAL8337004.1]; GADMORNCC_LOCUS11429 [CAL8307344.1]; GADMORNCC_LOCUS1436 [CAL8260735.1]; GADMORNCC_LOCUS15074 [CAL8326031.1]; GADMORNCC_LOCUS22148 [CAL8363374.1]; GADMORNCC_LOCUS4016 [CAL8271268.1]
GT3 (2): GADMORNCC_LOCUS2517 [CAL8265154.1]; GADMORNCC_LOCUS5481 [CAL8279139.1]
GT4 (6): GADMORNCC_LOCUS8888 [CAL8295037.1]; GADMORNCC_LOCUS18010 [CAL8341313.1]; GADMORNCC_LOCUS29637 (fragment) [CAL8388511.1]; GADMORNCC_LOCUS29543 [CAL8388178.1]; GADMORNCC_LOCUS30329 [CAL8390582.1]; GADMORNCC_LOCUS6924 [CAL8284267.1]
GT6 (5): GADMORNCC_LOCUS20413 [CAL8354617.1]; GADMORNCC_LOCUS22155 [CAL8363404.1]; GADMORNCC_LOCUS20610 [CAL8355428.1]; GADMORNCC_LOCUS20609 [CAL8355422.1]; GADMORNCC_LOCUS2113 (fragment) [CAL8264815.1]
GT7 (15): GADMORNCC_LOCUS845 [CAL8258739.1]; GADMORNCC_LOCUS901 [CAL8258951.1]; GADMORNCC_LOCUS5704 [CAL8280114.1]; GADMORNCC_LOCUS10832 (fragment) [CAL8304563.1]; GADMORNCC_LOCUS16362 [CAL8332808.1]; GADMORNCC_LOCUS9177 [CAL8296181.1]; GADMORNCC_LOCUS22824 [CAL8366501.1]; GADMORNCC_LOCUS12438 (fragment) [CAL8312972.1]; GADMORNCC_LOCUS17036 [CAL8336604.1]; GADMORNCC_LOCUS14193 [CAL8321999.1]; GADMORNCC_LOCUS19190 [CAL8348089.1]; GADMORNCC_LOCUS15601 [CAL8328948.1]; GADMORNCC_LOCUS10831 (fragment) [CAL8304558.1]; GADMORNCC_LOCUS13662 [CAL8319634.1]; GADMORNCC_LOCUS33596 [CAL8400739.1]
GT8 (8): GADMORNCC_LOCUS34109 [CAL8402145.1]; GADMORNCC_LOCUS18617 [CAL8345382.1]; GADMORNCC_LOCUS7781 [CAL8290110.1]; GADMORNCC_LOCUS28985 [CAL8386352.1]; GADMORNCC_LOCUS13960 [CAL8321154.1]; GADMORNCC_LOCUS28599 [CAL8385373.1]; GADMORNCC_LOCUS206 [CAL8254947.1]; GADMORNCC_LOCUS20987 (fragment) [CAL8356636.1]
GT8+GT49 (2): GADMORNCC_LOCUS5211 [CAL8277767.1]; GADMORNCC_LOCUS22482 [CAL8364554.1]
GT10 (11): GADMORNCC_LOCUS5061 [CAL8277002.1]; GADMORNCC_LOCUS5996 [CAL8281372.1]; GADMORNCC_LOCUS9534 [CAL8297423.1]; GADMORNCC_LOCUS33133 [CAL8398281.1]; GADMORNCC_LOCUS16035 [CAL8331197.1]; GADMORNCC_LOCUS25485 [CAL8375585.1]; GADMORNCC_LOCUS7758 [CAL8290018.1]; GADMORNCC_LOCUS23584 [CAL8368772.1]; GADMORNCC_LOCUS13563 [CAL8317802.1]; GADMORNCC_LOCUS30672 [CAL8392248.1]; GADMORNCC_LOCUS17695 [CAL8339926.1]
GT12 (9): GADMORNCC_LOCUS341 [CAL8255675.1]; GADMORNCC_LOCUS9750 [CAL8298263.1]; GADMORNCC_LOCUS34167 [CAL8402292.1]; GADMORNCC_LOCUS20006 [CAL8352836.1]; GADMORNCC_LOCUS34323 [CAL8402611.1]; GADMORNCC_LOCUS9746 [CAL8298247.1]; GADMORNCC_LOCUS2232 [CAL8264871.1]; GADMORNCC_LOCUS9744 [CAL8298239.1]; GADMORNCC_LOCUS2233 [CAL8264872.1]
GT13 (3): GADMORNCC_LOCUS17052 [CAL8336683.1]; GADMORNCC_LOCUS32741 [CAL8397348.1]; GADMORNCC_LOCUS19581 [CAL8349661.1]
GT14 (7): GADMORNCC_LOCUS1880 [CAL8264594.1]; GADMORNCC_LOCUS3275 [CAL8266780.1]; GADMORNCC_LOCUS9447 [CAL8297138.1]; GADMORNCC_LOCUS8667 (fragment) [CAL8294021.1]; GADMORNCC_LOCUS14850 (fragment) [CAL8325162.1]; GADMORNCC_LOCUS14852 [CAL8325167.1]; GADMORNCC_LOCUS3490 [CAL8269601.1]
GT16 (2): GADMORNCC_LOCUS31224 [CAL8393929.1]; GADMORNCC_LOCUS31388 [CAL8394449.1]
GT17 (1): GADMORNCC_LOCUS4387 [CAL8273033.1]
GT18 (5): GADMORNCC_LOCUS6358 (fragment) [CAL8282547.1]; GADMORNCC_LOCUS27873 [CAL8382768.1]; GADMORNCC_LOCUS4452 (fragment) [CAL8273290.1]; GADMORNCC_LOCUS4451 (fragment) [CAL8273286.1]; GADMORNCC_LOCUS2025 [CAL8264728.1]
GT21 (1): GADMORNCC_LOCUS28174 [CAL8384470.1]
GT22 (4): GADMORNCC_LOCUS21346 [CAL8359636.1]; GADMORNCC_LOCUS28769 (fragment) [CAL8385848.1]; GADMORNCC_LOCUS10921 [CAL8304936.1]; GADMORNCC_LOCUS28770 (fragment) [CAL8385851.1]
GT23 (1): GADMORNCC_LOCUS30857 [CAL8392801.1]
GT24 (3): GADMORNCC_LOCUS30164 (fragment) [CAL8390214.1]; GADMORNCC_LOCUS7613 [CAL8289283.1]; GADMORNCC_LOCUS30165 (fragment) [CAL8390217.1]
GT25 (4): GADMORNCC_LOCUS2719 [CAL8265355.1]; GADMORNCC_LOCUS6013 [CAL8281421.1]; GADMORNCC_LOCUS4054 [CAL8271453.1]; GADMORNCC_LOCUS19490 [CAL8349288.1]
GT27 (9): GADMORNCC_LOCUS18006 (fragment) [CAL8341300.1]; GADMORNCC_LOCUS14725 [CAL8324739.1]; GADMORNCC_LOCUS30897 (fragment) [CAL8392962.1]; GADMORNCC_LOCUS14583 (fragment) [CAL8324066.1]; GADMORNCC_LOCUS14727 (fragment) [CAL8324749.1]; GADMORNCC_LOCUS25092 (fragment) [CAL8374800.1]; GADMORNCC_LOCUS11489 (fragment) [CAL8307634.1]; GADMORNCC_LOCUS25093 (fragment) [CAL8374802.1]; GADMORNCC_LOCUS32538 (fragment) [CAL8397159.1]
GT27+CBM13 (14): GADMORNCC_LOCUS1020 [CAL8259351.1]; GADMORNCC_LOCUS4887 [CAL8274828.1]; GADMORNCC_LOCUS34128 [CAL8402203.1]; GADMORNCC_LOCUS22185 [CAL8363555.1]; GADMORNCC_LOCUS29929 [CAL8389429.1]; GADMORNCC_LOCUS22076 [CAL8363018.1]; GADMORNCC_LOCUS7569 (fragment) [CAL8289020.1]; GADMORNCC_LOCUS25094 [CAL8374804.1]; GADMORNCC_LOCUS33055 [CAL8398050.1]; GADMORNCC_LOCUS14729 [CAL8324759.1]; GADMORNCC_LOCUS33054 [CAL8398047.1]; GADMORNCC_LOCUS9427 [CAL8297079.1]; GADMORNCC_LOCUS30366 [CAL8390696.1]; GADMORNCC_LOCUS29918 [CAL8389396.1]
GT29 (31): GADMORNCC_LOCUS1713 [CAL8264427.1]; GADMORNCC_LOCUS3793 [CAL8270350.1]; GADMORNCC_LOCUS3800 (fragment) [CAL8270371.1]; GADMORNCC_LOCUS3801 [CAL8270374.1]; GADMORNCC_LOCUS2802 [CAL8265465.1]; GADMORNCC_LOCUS6539 (fragment) [CAL8282947.1]; GADMORNCC_LOCUS1714 [CAL8264428.1]; GADMORNCC_LOCUS28835 [CAL8385993.1]; GADMORNCC_LOCUS28129 [CAL8384379.1]; GADMORNCC_LOCUS24632 (fragment) [CAL8373458.1]; GADMORNCC_LOCUS29719 [CAL8388772.1]; GADMORNCC_LOCUS32959 [CAL8397763.1]; GADMORNCC_LOCUS27017 [CAL8380087.1]; GADMORNCC_LOCUS12200 [CAL8311643.1]; GADMORNCC_LOCUS19220 [CAL8348208.1]; GADMORNCC_LOCUS13453 [CAL8317193.1]; GADMORNCC_LOCUS28158 [CAL8384437.1]; GADMORNCC_LOCUS14774 [CAL8324928.1]; GADMORNCC_LOCUS10790 [CAL8304373.1]; GADMORNCC_LOCUS14631 [CAL8324305.1]; GADMORNCC_LOCUS28226 (fragment) [CAL8384575.1]; GADMORNCC_LOCUS22737 [CAL8366327.1]; GADMORNCC_LOCUS32956 [CAL8397754.1]; GADMORNCC_LOCUS13454 [CAL8317197.1]; GADMORNCC_LOCUS27680 [CAL8382147.1]; GADMORNCC_LOCUS19669 [CAL8351323.1]; GADMORNCC_LOCUS24631 (fragment) [CAL8373455.1]; GADMORNCC_LOCUS21124 [CAL8357305.1]; GADMORNCC_LOCUS15374 [CAL8328415.1]; GADMORNCC_LOCUS28157 [CAL8384435.1]; GADMORNCC_LOCUS2227 (fragment) [CAL8264866.1]
GT29+GT29 (2): GADMORNCC_LOCUS3797 (fragment) [CAL8270362.1]; GADMORNCC_LOCUS26784 [CAL8379404.1]
GT31 (38): GADMORNCC_LOCUS3858 (fragment) [CAL8270563.1]; GADMORNCC_LOCUS3813 [CAL8270409.1]; GADMORNCC_LOCUS6584 [CAL8283086.1]; GADMORNCC_LOCUS4968 [CAL8275075.1]; GADMORNCC_LOCUS4428 [CAL8273193.1]; GADMORNCC_LOCUS2626 [CAL8265263.1]; GADMORNCC_LOCUS11267 [CAL8306464.1]; GADMORNCC_LOCUS27195 [CAL8380657.1]; GADMORNCC_LOCUS14578 [CAL8324043.1]; GADMORNCC_LOCUS24941 [CAL8374377.1]; GADMORNCC_LOCUS19108 [CAL8347699.1]; GADMORNCC_LOCUS15312 [CAL8328211.1]; GADMORNCC_LOCUS19155 [CAL8347935.1]; GADMORNCC_LOCUS32791 [CAL8397516.1]; GADMORNCC_LOCUS15347 (fragment) [CAL8328317.1]; GADMORNCC_LOCUS18533 [CAL8345016.1]; GADMORNCC_LOCUS21039 [CAL8356890.1]; GADMORNCC_LOCUS18578 [CAL8345183.1]; GADMORNCC_LOCUS20003 [CAL8352824.1]; GADMORNCC_LOCUS30369 [CAL8390708.1]; GADMORNCC_LOCUS11836 [CAL8310720.1]; GADMORNCC_LOCUS16095 [CAL8331468.1]; GADMORNCC_LOCUS11268 [CAL8306470.1]; GADMORNCC_LOCUS16868 [CAL8335890.1]; GADMORNCC_LOCUS21715 [CAL8361397.1]; GADMORNCC_LOCUS28141 [CAL8384403.1]; GADMORNCC_LOCUS11298 [CAL8306652.1]; GADMORNCC_LOCUS28216 [CAL8384555.1]; GADMORNCC_LOCUS23724 [CAL8369331.1]; GADMORNCC_LOCUS23069 [CAL8367207.1]; GADMORNCC_LOCUS3814 [CAL8270412.1]; GADMORNCC_LOCUS3857 (fragment) [CAL8270559.1]; GADMORNCC_LOCUS25252 [CAL8375119.1]; GADMORNCC_LOCUS11450 [CAL8307446.1]; GADMORNCC_LOCUS33932 [CAL8401618.1]; GADMORNCC_LOCUS1185 [CAL8259864.1]; GADMORNCC_LOCUS3815 (fragment) [CAL8270415.1]; GADMORNCC_LOCUS4165 [CAL8272004.1]
GT31+GT7 (3): GADMORNCC_LOCUS29686 [CAL8388668.1]; GADMORNCC_LOCUS22301 [CAL8364015.1]; GADMORNCC_LOCUS33880 [CAL8401462.1]
GT33 (1): GADMORNCC_LOCUS2954 [CAL8265818.1]
GT35 (3): GADMORNCC_LOCUS7546 [CAL8288880.1]; GADMORNCC_LOCUS10585 [CAL8303305.1]; GADMORNCC_LOCUS26086 [CAL8377120.1]
GT39 (2): GADMORNCC_LOCUS8795 [CAL8294567.1]; GADMORNCC_LOCUS8062 [CAL8291108.1]
GT41 (1): GADMORNCC_LOCUS16042 [CAL8331226.1]
GT43 (4): GADMORNCC_LOCUS11105 [CAL8305684.1]; GADMORNCC_LOCUS23616 (fragment) [CAL8368900.1]; GADMORNCC_LOCUS25900 [CAL8376802.1]; GADMORNCC_LOCUS24639 [CAL8373479.1]
GT47 (2): GADMORNCC_LOCUS30818 (fragment) [CAL8392664.1]; GADMORNCC_LOCUS31967 (fragment) [CAL8396586.1]
GT47+GT64 (6): GADMORNCC_LOCUS31950 (fragment) [CAL8396570.1]; GADMORNCC_LOCUS31970 (fragment) [CAL8396589.1]; GADMORNCC_LOCUS30825 (fragment) [CAL8392685.1]; GADMORNCC_LOCUS17222 (fragment) [CAL8337450.1]; GADMORNCC_LOCUS30849 [CAL8392769.1]; GADMORNCC_LOCUS22045 [CAL8362861.1]
GT49 (1): GADMORNCC_LOCUS26538 [CAL8377946.1]
GT50 (1): GADMORNCC_LOCUS33672 (fragment) [CAL8400969.1]
GT54 (1): GADMORNCC_LOCUS15620 (fragment) [CAL8329054.1]
GT54+CBM94 (5): GADMORNCC_LOCUS282 [CAL8255378.1]; GADMORNCC_LOCUS15563 [CAL8328766.1]; GADMORNCC_LOCUS13831 [CAL8320429.1]; GADMORNCC_LOCUS29451 (fragment) [CAL8387931.1]; GADMORNCC_LOCUS14226 [CAL8322197.1]
GT57 (2): GADMORNCC_LOCUS18883 [CAL8346604.1]; GADMORNCC_LOCUS11360 [CAL8307017.1]
GT58 (1): GADMORNCC_LOCUS12365 [CAL8312564.1]
GT59 (1): GADMORNCC_LOCUS28715 [CAL8385660.1]
GT61 (3): GADMORNCC_LOCUS11924 (fragment) [CAL8310892.1]; GADMORNCC_LOCUS20471 (fragment) [CAL8354846.1]; GADMORNCC_LOCUS17302 [CAL8337836.1]
GT64 (2): GADMORNCC_LOCUS12427 [CAL8312917.1]; GADMORNCC_LOCUS30826 (fragment) [CAL8392688.1]
GT65 (1): GADMORNCC_LOCUS296 [CAL8255448.1]
GT66 (3): GADMORNCC_LOCUS17208 [CAL8337380.1]; GADMORNCC_LOCUS11109 [CAL8305700.1]; GADMORNCC_LOCUS32288 (fragment) [CAL8396910.1]
GT68 (1): GADMORNCC_LOCUS29607 [CAL8388391.1]
GT76 (1): GADMORNCC_LOCUS9661 [CAL8297903.1]
GT90 (1): GADMORNCC_LOCUS6934 (fragment) [CAL8284316.1]
GT92 (5): GADMORNCC_LOCUS5446 (fragment) [CAL8278961.1]; GADMORNCC_LOCUS28926 [CAL8386183.1]; GADMORNCC_LOCUS7627 [CAL8289367.1]; GADMORNCC_LOCUS23713 (fragment) [CAL8369288.1]; GADMORNCC_LOCUS5447 [CAL8278966.1]
GT98 (3): GADMORNCC_LOCUS17565 [CAL8339277.1]; GADMORNCC_LOCUS22245 (fragment) [CAL8363807.1]; GADMORNCC_LOCUS32119 [CAL8396741.1]
GT105 (5): GADMORNCC_LOCUS13820 [CAL8320374.1]; GADMORNCC_LOCUS29813 [CAL8389088.1]; GADMORNCC_LOCUS28848 [CAL8386019.1]; GADMORNCC_LOCUS5495 [CAL8279204.1]; GADMORNCC_LOCUS14541 [CAL8323885.1]
GT109 (1): GADMORNCC_LOCUS3993 [CAL8271151.1]
GT110 (1): GADMORNCC_LOCUS14493 [CAL8323604.1]
GT117 (1): GADMORNCC_LOCUS7977 [CAL8290852.1]
GTnc (8): GADMORNCC_LOCUS1045 [CAL8259425.1]; GADMORNCC_LOCUS3798 [CAL8270365.1]; GADMORNCC_LOCUS25401 [CAL8375416.1]; GADMORNCC_LOCUS14591 [CAL8324106.1]; GADMORNCC_LOCUS33202 [CAL8399536.1]; GADMORNCC_LOCUS29904 [CAL8389354.1]; GADMORNCC_LOCUS20300 [CAL8354219.1]; GADMORNCC_LOCUS26025 [CAL8377000.1]
PLnc (2): GADMORNCC_LOCUS31323 (fragment) [CAL8394255.1]; GADMORNCC_LOCUS33910 [CAL8401551.1]
CE9 (3): GADMORNCC_LOCUS2940 (fragment) [CAL8265780.1]; GADMORNCC_LOCUS2942 (fragment) [CAL8265785.1]; GADMORNCC_LOCUS2944 (fragment) [CAL8265791.1]
CE20 (1): GADMORNCC_LOCUS24641 [CAL8373485.1]
AA3 (2): GADMORNCC_LOCUS1071 (fragment) [CAL8259528.1]; GADMORNCC_LOCUS1072 (fragment) [CAL8259531.1]
CBM13 (1): GADMORNCC_LOCUS30898 (fragment) [CAL8392966.1]
CBM13+GT27+CBM13+GT27+CBM13 (1): GADMORNCC_LOCUS14728 (fragment) [CAL8324754.1]
CBM20 (2): GADMORNCC_LOCUS28284 [CAL8384685.1]; GADMORNCC_LOCUS30805 [CAL8392625.1]
CBM21 (11): GADMORNCC_LOCUS1608 [CAL8261405.1]; GADMORNCC_LOCUS529 [CAL8256698.1]; GADMORNCC_LOCUS5678 [CAL8279958.1]; GADMORNCC_LOCUS8927 [CAL8295222.1]; GADMORNCC_LOCUS28295 [CAL8384705.1]; GADMORNCC_LOCUS26886 [CAL8379707.1]; GADMORNCC_LOCUS21616 [CAL8361004.1]; GADMORNCC_LOCUS19798 [CAL8351836.1]; GADMORNCC_LOCUS23248 [CAL8367737.1]; GADMORNCC_LOCUS13880 [CAL8320713.1]; GADMORNCC_LOCUS28958 [CAL8386276.1]
CBM47 (12): GADMORNCC_LOCUS6795 [CAL8283667.1]; GADMORNCC_LOCUS6553 [CAL8282992.1]; GADMORNCC_LOCUS30906 (fragment) [CAL8392998.1]; GADMORNCC_LOCUS7372 [CAL8287987.1]; GADMORNCC_LOCUS7314 [CAL8287755.1]; GADMORNCC_LOCUS15110 (fragment) [CAL8326207.1]; GADMORNCC_LOCUS34266 [CAL8402499.1]; GADMORNCC_LOCUS7371 [CAL8287983.1]; GADMORNCC_LOCUS21228 [CAL8357867.1]; GADMORNCC_LOCUS30597 [CAL8392102.1]; GADMORNCC_LOCUS21162 [CAL8357496.1]; GADMORNCC_LOCUS6559 [CAL8283009.1]
CBM47+CBM47+CBM47+CBM47 (1): GADMORNCC_LOCUS7370 [CAL8287979.1]
CBM48 (3): GADMORNCC_LOCUS8836 [CAL8294777.1]; GADMORNCC_LOCUS12344 [CAL8312436.1]; GADMORNCC_LOCUS28293 [CAL8384701.1]
CBM48+GH13 (1): GADMORNCC_LOCUS25190 (fragment) [CAL8374995.1]
CBM50 (2): GADMORNCC_LOCUS21734 [CAL8361475.1]; GADMORNCC_LOCUS17584 [CAL8339373.1]
CBM57 (1): GADMORNCC_LOCUS8845 [CAL8294821.1]
CBMnc (1): GADMORNCC_LOCUS31169 [CAL8393762.1]